Organism: Phyllostachys edulis
Source: MapMan bin assignment (PLAZA 5.0)

Genes assigned to this bin (18):
PH02Gene01416, PH02Gene03246, PH02Gene05080, PH02Gene08357, PH02Gene08856, PH02Gene09045, PH02Gene11324, PH02Gene12331, PH02Gene15686, PH02Gene16154, PH02Gene18409, PH02Gene20752, PH02Gene26675, PH02Gene30497, PH02Gene30646, PH02Gene32853, PH02Gene43038, PH02Gene50650

MapMan bin: Protein modification > phosphorylation > protein serine/threonine phosphatase superfamily > PPP Fe-Zn-dependent phosphatase families > PP2A-class  phosphatase complexes > regulatory component B1
Identifier: 18.4.25.1.2.3
Parent bin: Protein modification > phosphorylation > protein serine/threonine phosphatase superfamily > PPP Fe-Zn-dependent phosphatase families > PP2A-class  phosphatase complexes
